UMP biosynthesis via salvage pathway in Anaerococcus lactolyticus ATCC 51172

Class: Pyrimidine metabolism. Proteins placed by automatic annotation (unreviewed entries).

Sub-pathway: UMP from uridine
Step 1 of 1: uridine/cytidine kinase (EC 2.7.1.48). Genes: udk (HMPREF0072_1994, C2BI24)
  cytidine + ATP = CMP + ADP + H(+) [RHEA:24674]
  uridine + ATP = UMP + ADP + H(+) [RHEA:16825]

Sub-pathway: uracil from uridine (phosphorylase route)
Step 1 of 1: uridine phosphorylase (EC 2.4.2.3); pyrimidine-nucleoside phosphorylase (EC 2.4.2.2). Genes: udp (HMPREF0072_1721, C2BHA1)
  uridine + phosphate = alpha-D-ribose 1-phosphate + uracil [RHEA:24388]

Sub-pathway: UMP from uracil
Step 1 of 1: uracil phosphoribosyltransferase (EC 2.4.2.9). Genes: upp (HMPREF0072_2177, C2BIK7)
  UMP + diphosphate = 5-phospho-alpha-D-ribose 1-diphosphate + uracil [RHEA:13017]
